Reactions with no subsystem in Natribacillus halophilus DSM 21771
Subsystem of EMBL GEMs Natribacillus halophilus DSM 21771, a genome-scale metabolic model of Natribacillus halophilus DSM 21771. It holds 23 reactions and 16 genes.

1. Alcohol dehydrogenase (propanol) (ALCD3), EC 1.1.1.202
   NAD+ + 1-Propanol ⇌ H+ + NADH + Propanal  (cytosol)
   Genes: WP_090397448.1

2. Cysteine transaminase irreversible (CYSTAi), EC 2.6.1.3
   L-Glutamate + Mercaptopyruvate → 2-Oxoglutarate + L-Cysteine  (cytosol)

3. SCYSSL (SCYSSL_1)
   2 Reduced glutathione + S-Sulfo-L-cysteine ⇌ L-Cysteine + Oxidized glutathione + H+ + Sulfite  (cytosol)

4. O succinylhomoserine lyase  L cysteine (SHSL1_1)
   L-Cysteine + O-Succinyl-L-homoserine → H+ + Succinate + L Cystathionine  (cytosol)
   Genes: WP_090395664.1

5. Cystathionine g lyase (CYSTGL_1)
   H2O + L Cystathionine → 2-Oxobutanoate + L-Cysteine + Ammonium  (cytosol)

6. Biomass reaction (Growth)
   0.000215957 10-Formyltetrahydrofolate + 0.497466 L-Alanine + 0.000215957 S-Adenosyl-L-methionine + 0.286451 L-Arginine + 0.233442 L-Asparagine + 0.233442 L-Aspartate + 52.4155 ATP + 0.00504062 Calcium + 0.00504062 Chloride + 0.000557809 CoA + 9.68419e-05 Co2+ + 0.129292 CTP + 0.000686609 Cu2+ + 0.0886878 L-Cysteine + 0.0253397 DATP + 0.0261638 DCTP + 0.0261638 DGTP + 0.0253397 DTTP + 0.000215957 FAD + 0.00650293 Fe2+ + 0.00756142 Fe3+ + 0.254849 L-Glutamine + 0.254849 L-Glutamate + 0.59329 Glycine + 0.208303 GTP + 47.0666 H2O + 0.0917461 L-Histidine + 0.281354 L-Isoleucine + 0.189029 Potassium + 0.436303 L-Leucine + 0.332324 L-Lysine + 0.148832 L-Methionine + 0.00840103 Magnesium + 0.000215957 5,10-Methylenetetrahydrofolate + 0.000669178 Mn2+ + 9.68419e-05 Menaquinol 8 + 0.00177318 NAD+ + 0.000432883 NADP+ + 0.179414 L-Phenylalanine + 0.214074 L-Proline + 0.000215957 Pyridoxal 5'-phosphate + 0.000215957 Riboflavin + 0.208977 L-Serine + 0.004201 Sulfate + 0.000215957 5,6,7,8-Tetrahydrofolate + 0.000215957 Thiamine diphosphate + 0.245675 L-Threonine + 0.0550478 L-Tryptophan + 0.133541 L-Tyrosine + 0.0968419 Undecaprenyl-diphospho-N-acetylmuramoyl-(N-acetylglucosamine)-L-ala-D-glu-meso-2,6-diaminopimeloyl-D-ala-D-ala + 0.139553 UTP + 0.409798 L-Valine + 0.000330231 Zinc → 52.2462 ADP + 52.2462 H+ + 52.242 Phosphate + 0.749462 Diphosphate  (cytosol)

7. 3 hydroxyacyl CoA dehydratase  3 hydroxydodecanoyl CoA (ECOAH5_2)
   (S)-3-Hydroxydodecanoyl-CoA ⇌ H2O + Trans Dodec 2 enoyl CoA  (cytosol)
   Genes: WP_090398272.1 or WP_090399880.1

8. NAD(P)H-flavin oxidoreductase (FLDO), EC 1.5.1.39
   Reduced FMN + NADP+ → FMN + H+ + NADPH  (cytosol)
   Genes: WP_090396158.1 or WP_090396484.1

9. Glutathione peroxidase (GTHPe_1)
   Oxidized glutathione + 2 H2O ⇌ 2 Reduced glutathione + Hydrogen peroxide  (extracellular space)
   Genes: WP_090396480.1

10. 3 hydroxyacyl CoA dehydrogenase  acetoacetyl CoA (HACD1_2)
   Acetoacetyl-CoA + H+ + NADH ⇌ NAD+ + S 3 Hydroxybutyryl CoA  (cytosol)
   Genes: WP_090397504.1 or WP_090399071.1

11. 3 hydroxyacyl CoA dehydratase  3 hydroxybutanoyl CoA (ECOAH1_2)
   S 3 Hydroxybutyryl CoA ⇌ Crotonoyl-CoA + H2O  (cytosol)
   Genes: WP_090398272.1 or WP_090399880.1

12. IMP cyclohydrolase (ICH), EC 3.5.4.10
   5-Formamido-1-(5-phospho-D-ribosyl)imidazole-4-carboxamide → H2O + IMP  (cytosol)
   Genes: WP_090398568.1

13. 3-ketoacyl-CoA thiolase (KAT2), EC 2.3.1.9
   3-Oxohexanoyl-CoA + CoA → Acetyl-CoA + Butanoyl-CoA  (cytosol)
   Genes: WP_090398698.1

14. 3-ketoacyl-CoA thiolase (KAT3), EC 2.3.1.9
   3-Oxooctanoyl-CoA + CoA → Acetyl-CoA + Hexanoyl-CoA (n-C6:0CoA)  (cytosol)
   Genes: WP_090398698.1

15. 3-ketoacyl-CoA thiolase (KAT4), EC 2.3.1.9
   3-Oxodecanoyl-CoA + CoA → Acetyl-CoA + Octanoyl-CoA (n-C8:0CoA)  (cytosol)
   Genes: WP_090398698.1

16. 3-ketoacyl-CoA thiolase (KAT5), EC 2.3.1.9
   3-Oxododecanoyl-CoA + CoA → Acetyl-CoA + Decanoyl-CoA (n-C10:0CoA)  (cytosol)
   Genes: WP_090398698.1

17. 3-ketoacyl-CoA thiolase (KAT6), EC 2.3.1.9
   3-Oxotetradecanoyl-CoA + CoA → Acetyl-CoA + Dodecanoyl-CoA (n-C12:0CoA)  (cytosol)
   Genes: WP_090398698.1

18. 3-ketoacyl-CoA thiolase (KAT7), EC 2.3.1.9
   3-Oxohexadecanoyl-CoA + CoA → Acetyl-CoA + Tetradecanoyl-CoA (n-C14:0CoA)  (cytosol)
   Genes: WP_090398698.1

19. Methylmalonate semialdehyde dehydrogenase (MMSAD1_1)
   CoA + NAD+ + 2R 2 Methyl 3 oxopropanoate → CO2 + NADH + Propanoyl-CoA  (cytosol)
   Genes: WP_090399883.1

20. NADH oxidase (NOX), EC 1.6.3.3
   H+ + NADH + O2 → Hydrogen peroxide + NAD+  (cytosol)
   Genes: WP_090398488.1 and WP_090398682.1

21. OP4ENH3, EC 4.2.1.80
   H2O + 2-Oxopent-4-enoate → 4-Hydroxy-2-oxopentanoate  (cytosol)

22. Phosphoglycerate kinase (PGK_1)
   3-Phospho-D-glyceroyl phosphate + ADP ⇌ 3-Phospho-D-glycerate + ATP  (cytosol)
   Genes: WP_090396082.1

23. Phosphoglycerate mutase (PGM_1), EC 5.4.2.12
   3-Phospho-D-glycerate ⇌ D-Glycerate 2-phosphate  (cytosol)
   Genes: WP_090396080.1